A KEGG organism pathway
Organism: Kluyvera ascorbata (Prokaryotes > Bacteria > Enterobacteria > Kluyvera)
The steps and any description are KEGG's general ones. This genome's genes are matched to them by orthology.

[Reactions]
Digalactosylceramide => Galactosylceramide. Digalactosylceramide + H2O <=> Galactosylceramide + D-Galactose (R04019, EC 3.2.1.22). Catalysed by alpha-galactosidase: KATP_27650.
Lactosylceramide => Glucosylceramide. Lactosylceramide + H2O <=> Glucosylceramide + D-Galactose (R03355, EC 3.2.1.23). Catalysed by beta-galactosidase: lacZ_1 (KATP_09880), lacZ_2 (KATP_45940).
alpha-D-Galactosyl-(1->4)-beta-D-galactosyl-(1->4)-beta-D-glucosyl-(1<->1)-ceramide => Lactosylceramide. alpha-D-Galactosyl-(1->4)-beta-D-galactosyl-(1->4)-beta-D-glucosyl-(1<->1)-ceramide + H2O <=> D-Galactose + Lactosylceramide (R03618, EC 3.2.1.22). Catalysed by alpha-galactosidase: KATP_27650.

The pathway described above: Sphingolipid metabolism - Kluyvera ascorbata
KEGG pathway kas00600
Class: Metabolism > Lipid metabolism
